Organism: Trochodendron aralioides
Source: MapMan bin assignment (PLAZA 5.0)

Component COP1 (1):
TAR629G2523

Regulator component SPA (2):
TAR374G0912, TAR375G1095

MapMan bin: External stimuli response > light > red/far red light > substrate adaptor module of CUL4-DDB1 ubiquitin ligase complex
Identifier: 26.1.1.3
Parent bin: External stimuli response > light > red/far red light
Child terms with annotated genes: External stimuli response > light > red/far red light > substrate adaptor module of CUL4-DDB1 ubiquitin ligase complex > component COP1 (1); External stimuli response > light > red/far red light > substrate adaptor module of CUL4-DDB1 ubiquitin ligase complex > regulator component SPA (2)
